Pathway: C5-Branched dibasic acid metabolism - Candidatus Blochmanniella pennsylvanica
KEGG pathway bpn00660
Organism: Candidatus Blochmanniella pennsylvanica (Prokaryotes > Bacteria > Enterobacteria > Blochmanniella)
Genes are placed on KEGG's reference pathway by orthology. The organism may not use every step.
Class: Metabolism > Carbohydrate metabolism

Isoleucine biosynthesis, pyruvate => 2-oxobutanoate (module M00535, partly present)
Step 1: Pyruvate => (R)-2-Methylmalate. Reaction R07399. No gene is listed for this step.
Step 2: (R)-2-Methylmalate <=> 2-Methylmaleate. (R)-2-Methylmalate <=> 2-Methylmaleate + H2O (R03896, EC 4.2.1.35). Catalysed by 3-isopropylmalate/(R)-2-methylmalate dehydratase large subunit: leuC (BPEN_135); 3-isopropylmalate/(R)-2-methylmalate dehydratase small subunit: leuD (BPEN_134).
Step 3: 2-Methylmaleate <=> D-erythro-3-Methylmalate. 2-Methylmaleate + H2O <=> D-erythro-3-Methylmalate (R03898, EC 4.2.1.35). Catalysed by 3-isopropylmalate/(R)-2-methylmalate dehydratase large subunit: leuC; 3-isopropylmalate/(R)-2-methylmalate dehydratase small subunit: leuD.
Step 4: D-erythro-3-Methylmalate <=> 2-Oxobutanoate. 2-Oxobutanoate + CO2 + NADH + H+ <=> D-erythro-3-Methylmalate + NAD+ (R00994, EC 1.1.1.85). Catalysed by 3-isopropylmalate dehydrogenase: leuB (BPEN_136).

Further reactions
* Pyruvate => (S)-2-Acetolactate. (S)-2-Acetolactate + CO2 <=> 2 Pyruvate (R00226, EC 2.2.1.6). Catalysed by acetolactate synthase I/II/III large subunit: ilvG (BPEN_614); acetolactate synthase II small subunit: ilvM (BPEN_613).
* Itaconate <=> Itaconyl-CoA. ATP + Itaconate + CoA <=> ADP + Orthophosphate + Itaconyl-CoA (R02404, EC 6.2.1.5). Catalysed by succinyl-CoA synthetase alpha subunit: sucD (BPEN_344); succinyl-CoA synthetase beta subunit: sucC (BPEN_343).
